One subsystem of AGORA2 Enterococcus gallinarum ERR2221329, a genome-scale metabolic model of Enterococcus gallinarum ERR2221329, version 2.01: 11 reactions and 5 genes.

1. 1-deoxy-D-xylulose 5-phosphate synthase, EC 4.1.3.37
   Glyceraldehyde 3-phosphate + H+ + Pyruvate => CO2 + 1-deoxy-D-xylulose 5-phosphate  (cytosol)
   Genes: ERR2221329.contigs.RAST.CDS.1159

2. 1-deoxy-D-xylulose reductoisomerase, EC 1.1.1.267
   1-deoxy-D-xylulose 5-phosphate + H+ + NADPH => 2-C-methyl-D-erythritol 4-phosphate + NADP+  (cytosol)

3. 2-C-methyl-D-erythritol 4-phosphate cytidylyltransferase, EC 2.7.7.60
   2-C-methyl-D-erythritol 4-phosphate + CTP + H+ => 4-(cytidine 5-diphospho)-2-C-methyl-D-erythritol + Diphosphate  (cytosol)

4. 4-(cytidine 5-diphospho)-2-C-methyl-D-erythritol kinase, EC 2.7.1.148
   4-(cytidine 5-diphospho)-2-C-methyl-D-erythritol + ATP => 2-phospho-4-(cytidine 5-diphospho)-2-C-methyl-D-erythritol + ADP + H+  (cytosol)
   Genes: ERR2221329.contigs.RAST.CDS.796

5. 2-C-methyl-D-erythritol 2,4-cyclodiphosphate synthase, EC 4.6.1.12
   2-phospho-4-(cytidine 5-diphospho)-2-C-methyl-D-erythritol => 2-C-methyl-D-erythritol 2,4-cyclodiphosphate + CMP  (cytosol)

6. 2C-methyl-D-erythritol 2,4 cyclodiphosphate dehydratase, EC 1.17.7.1
   2-C-methyl-D-erythritol 2,4-cyclodiphosphate + NADH => 1-hydroxy-2-methyl-2-(E)-butenyl 4-diphosphate + H2O + NAD+  (cytosol)

7. 1-hydroxy-2-methyl-2-(E)-butenyl 4-diphosphate reductase (dmpp), EC 1.17.1.2
   1-hydroxy-2-methyl-2-(E)-butenyl 4-diphosphate + H+ + NADH => Dimethylallyl diphosphate + H2O + NAD+  (cytosol)

8. geranylgeranyltranstransferase, EC 2.5.1.81
   2-trans,6-trans,10-trans-geranylgeranyl diphosphate(3-) + Isopentenyl diphosphate => all-trans-Pentaprenyl diphosphate + Diphosphate  (cytosol)
   Genes: (ERR2221329.contigs.RAST.CDS.1220 or ERR2221329.contigs.RAST.CDS.823) or ERR2221329.contigs.RAST.CDS.824

9. trans-pentaprenyltranstransferase, EC 2.5.1.90
   Isopentenyl diphosphate + all-trans-Pentaprenyl diphosphate => all-trans-Hexaprenyl diphosphate + Diphosphate  (cytosol)
   Genes: (ERR2221329.contigs.RAST.CDS.1220 or ERR2221329.contigs.RAST.CDS.823) or ERR2221329.contigs.RAST.CDS.824

10. trans-hexaprenyltranstransferase, EC 2.5.1.30
   all-trans-Hexaprenyl diphosphate + Isopentenyl diphosphate => all-trans-Heptaprenyl diphosphate + Diphosphate  (cytosol)
   Genes: ERR2221329.contigs.RAST.CDS.824 and (ERR2221329.contigs.RAST.CDS.1220 or ERR2221329.contigs.RAST.CDS.823)

11. all-trans-Heptaprenyltransferase, EC 2.5.1.90
   all-trans-Heptaprenyl diphosphate + Isopentenyl diphosphate => all-trans-Octaprenyl diphosphate + Diphosphate  (cytosol)

Subsystem: Terpenoid backbone biosynthesis